Protein modification > cysteine disulfide formation > endoplasmic reticulum > protein disulfide isomerase (PDI-S)
Cenchrus purpureus, MapMan bin assignment (PLAZA 5.0)

Identifier: 18.12.1.6
Parent bin: Protein modification > cysteine disulfide formation > endoplasmic reticulum

Genes assigned to this bin (5):
GWHGAORA039262, GWHGAORA064491, GWHGAORA008816, GWHGAORA042253, GWHGAORA039234
